Reactions with no subsystem in Streptococcus koreensis
Subsystem of 2382163.3 (emmamglass/ProbioticsAndWomensHealth), a genome-scale metabolic model of Streptococcus koreensis. It holds 95 reactions and 84 genes.
The model names genes by KEGG entries, such as plw:D5F53_32875. These are probably homologs, not this organism's own genes.

reaction | equation | compartment | EC | gene rule | PMID
N-acyl-L-homoserine-lactone lactonohydrolase | N-Acyl-L-homoserine lactone + H2O <-> N-Acyl-L-homoserine + H+ | cytosol | 3.1.1.81 | plw:D5F53_32875 | -
Purine-Nucleoside:Phosphate Ribosyltransferase | Purine + Ribose 1-phosphate -> Nebularine + Phosphate | cytosol | 2.4.2.1 | sip:N597_03715 or ski:D7D50_08430 | -
Monocarboxylic acid amide amidohydrolase | Monocarboxylic acid amide + H2O <-> Carboxylic acid + NH3 | cytosol | 3.5.1.4 | vei:Veis_0353 or lagg:B0E33_10030 | -
glutathione-disulfide reductase | NADH + H+ + Oxidized glutathione <-> NAD + 2 GSH | cytosol | 1.8.1.7 | sig:N596_04330 or llm:llmg_2331 | -
4-(phosphonooxy)threonine:NAD oxidoreductase | NAD + 4-(Phosphonooxy)-threonine -> NADH + CO2 + 3-Amino-2-oxopropyl phosphate | cytosol | 1.1.1.262 | rhj:HZY79_12550 | -
6-Phospho-Beta-D-Glucosyl-(1->4)-D-Glucose 6-Phosphoglucohydrolase | cellobiose 6-phoshate + H2O <-> beta-D-Glucose + beta-D-Glucose 6-phosphate | cytosol | 3.2.1.86 | ski:D7D50_04970 or ski:D7D50_01570 | -
rxn03282 | 5beta-Cholestane-3alpha,7alpha,26-triol + NAD <-> 3alpha,7alpha-Dihydroxy-5beta-cholestan-26-al + NADH + H+ | cytosol | 1.1.1.1 | ski:D7D50_08870 or std:SPPN_10495 | -
N-Acetylmuramoyl-Ala amidohydrolase | N-Acetylmuramoyl-Ala + H2O <-> N-Acetyl-D-muramoate + L-Alanine | cytosol | 3.5.1.28 | cdj:BFC22_03470 or stc:str2006 or std:SPPN_06265 or aoe:Clos_2439 or aun:AWM73_00700 or sgo:SGO_2013 or ski:D7D50_03620 or pmq:PM3016_5419 | -
Protein biosynthesis | 0.5 L-Alanine + 0.25 L-Arginine + 0.5 L-Asparagine + 0.5 L-Aspartate + 0.05 L-Cysteine + 0.25 L-Glutamine + 0.5 L-Glutamate + 0.5 Glycine + 0.05 L-Histidine + 0.5 L-Isoleucine + 0.5 L-Leucine + 0.5 L-Lysine + 0.25 L-Methionine + 0.5 L-Phenylalanine + 0.25 L-Proline + 0.5 L-Serine + 0.5 L-Threonine + 0.05 L-Tryptophan + 0.25 L-Tyrosine + 0.5 L-Valine + H2O + 20 ATP -> Protein biosynthesis + 20 ADP + 20 Phosphate | cytosol | - | - | -
Biomass Reaction | 0.4 Protein biosynthesis + 0.15 RNA transcription + 0.05 DNA replication + 0.05 Lipid + 0.2 Cell Wall polymer + 0.2 Cofactor Pool + 20 H2O + 20 ATP -> Biomass + 20 ADP + 20 Phosphate | cytosol | - | - | -
tRNA-guanine:queuine tRNA-ribosyltransferase | Base Q + tRNA guanine <-> tRNA queuine + Guanine | cytosol | 2.4.2.29 | sip:N597_09810 or psf:PSE_3210 | -
NADH:(quinone-acceptor) oxidoreductase | Vitamin K + NADH + H+ <-> Reduced Vitamin K + NAD | cytosol | 1.6.5.2 | ski:D7D50_07485 or ski:D7D50_02205 | -
Melibiose Galactohydrolase (Glc-A) | H2O + Melibiose <-> Galactose + ALPHA-D-GLUCOSE | cytosol | - | sig:N596_01505 or fpla:A4U99_12085 | -
B-Galactosidase | D-Glucose + Galactose -> LACT + H2O | cytosol | 3.2.1.108, 3.2.1.23 | ski:D7D50_03695 | -
acetyl-CoA:phosphinothricin N-acetyltransferase | L-2-Amino-4-(hydroxymethylphosphinyl)butanoate + Acetyl-CoA <-> N-Acetylphinothricin + CoA + H+ | cytosol | 2.3.1.183 | ag:CAA35093 | -
Pled | 2 GTP <-> cdiGMP + 2 PPi + 2 H+ | cytosol | 2.7.7.65 | gba:J421_2715 or asoc:CB4_03438 or sua:Saut_0637 or afl:Aflv_1936 or wsu:WS0344 or caby:Cabys_1654 or tjr:TherJR_1765 | -
O3-Acetyl-L-serine acetate-lyase (adding hydrogen sulfide) | H2S2O3 + O-Acetyl-L-serine + trdrd <-> Acetate + H+ + Sulfite + L-Cysteine + trdox | cytosol | 2.5.1.47, 2.5.1.49 | ski:D7D50_00485 or mgy:MGMSRv2__0393 | -
Hydrogen Sulfide Nadp Oxidoreductase | 3 H2O + NADP + H2S <-> NADPH + 5 H+ + Sulfite | cytosol | - | kuy:FY550_06285 or rpc:RPC_0660 | -
Amp,Sulfite:Thioredoxin-Disulfide Oxidoreductase(Adenosine-5'-Phosphosulfate-Forming) | APS + trdrd <-> AMP + H+ + Sulfite + trdox | cytosol | 1.8.4.10 | - | -
O-Succinylhomoserine (Thiol)-Lyase | L-Cysteine + O-Succinyl-L-homoserine -> Cystathionine + Succinate + H+ | cytosol | 2.5.1.48 | ski:D7D50_05830 | -
rxn45777_c | O2 + 2-Oxoglutarate + L-Methionine <-> CO2 + Succinate + L-Methionine S-oxide | cytosol | - | - | -
Reduced-Riboflavin:Nad+ Oxidoreductase | Riboflavin + NADH + 2 H+ <-> Reduced riboflavin + NAD | cytosol | 1.5.1.30, 1.5.1.41 | ljo:LJ_0548 or lpw:LpgJCM5343_16810 | -
Fadh2:Nad+ Oxidoreductase | FAD + NADH + H+ <-> FADH2 + NAD | cytosol | 1.5.1.37 | ljo:LJ_0548 or lpw:LpgJCM5343_16810 | -
Atp:L-Selenomethione S-Adenosyltransferase | Selenomethionine + H2O + ATP <-> Se-Adenosylselenomethionine + Phosphate + PPi + H+ | cytosol | 2.5.1.6 | ski:D7D50_07025 | -
Methanol Hydrogen Peroxide Oxidoreductase | H2O2 + Methanol -> Formaldehyde + 2 H2O | cytosol | 1.11.1.21, 1.11.1.6, 1.11.1.7 | rsa:RSal33209_0845 | -
dTDPglucose 4-epimerase | dTDPglucose <-> dTDP-galactose | cytosol | 5.1.3.2 | ski:D7D50_08930 or mtu:Rv0806c or ski:D7D50_06880 | -
ATP:adenylylsulfate 3'-phosphotransferase | Adenylylselenate + ATP <-> 3'-Phosphoadenylylselenate + ADP + H+ | cytosol | 2.7.1.25 | gur:Gura_3828 or fer:FNB15_04195 or cfm:BJL90_12025 or bvl:BF3285c1_0489 or bob:GN304_01215 or rpe:RPE_1761 | -
Fructokinase | ATP + D-Fructose <-> ADP + H+ + D-fructose-6-phosphate | cytosol | 2.7.1.1, 2.7.1.4 | ski:D7D50_05210 | -
ATP:N-acetyl-D-glucosamine 1-phosphotransferase | ATP + N-Acetyl-beta-D-glucosamine <-> 2-acetamido-2-deoxy-1-O-phosphonato-alpha-D-glucopyranose + ADP + H+ | cytosol | 2.7.1.162 | eak:EKH55_3306 or sgn:SGRA_0649 | -
CTP:tRNA cytidylyltransferase | tRNA with a 3' cytidine + CTP <-> tRNA with a 3' CC + PPi + H+ | cytosol | 2.7.7.72 | ski:D7D50_07670 or bbev:BBEV_1179 or bpf:BpOF4_02070 or cni:Calni_0967 | -
ATP:tRNA adenylyltransferase | tRNA with a 3' CC + ATP <-> tRNA with a 3' CCA end + PPi + H+ | cytosol | 2.7.7.72 | ski:D7D50_07670 or bbev:BBEV_1179 or bpf:BpOF4_02070 or cni:Calni_0967 | -
Udp-Glucose:1,2-Diacyl-3-O-(Alpha-D-Glucopyranosyl)-Sn-Glycerol (1->2) Glucosyltransferase | 1,2-Diacyl-3-O-(alpha-D-glucopyranosyl)-sn-glycerol + UDP-glucose <-> Glcalpha1->2Glcalpha1->3acyl2Gro + UDP | cytosol | 2.4.1.208 | ski:D7D50_06175 | -
precorrin-6Y C5,15-methyltransferase (decarboxylating) | Cobalt-precorrin 6B + 2 S-Adenosyl-L-methionine <-> Cobalt-precorrin 8 + CO2 + 2 S-Adenosyl-homocysteine + H+ | cytosol | 2.1.1.132 | metb:AW729_06750 | -
(S)-2-Acetolactate pyruvate-lyase (carboxylating) | Pyruvate + 2-Hydroxyethyl-ThPP <-> TPP + (2S)-2-hydroxy-2-methyl-3-oxobutanoate | cytosol | 2.2.1.6 | sig:N596_09145 or ski:D7D50_01055 | -
(S)-2-Aceto-2-hydroxybutanoate pyruvate-lyase (carboxylating) | 2-Oxobutyrate + 2-Hydroxyethyl-ThPP <-> TPP + 2-Aceto-2-hydroxybutanoate | cytosol | 2.2.1.6 | sig:N596_09145 or ski:D7D50_01055 | -
2-Acetolactate pyruvate-lyase (carboxylating) | Pyruvate + 2-Hydroxyethyl-ThPP <-> TPP + ALCTT | cytosol | 2.2.1.6 | sig:N596_09145 or ski:D7D50_01055 | -
Udp-N-Acetyl-D-Galactosamine:D-Glucuronyl-N-Acetyl-1,3-Beta-D-Galactosaminylproteoglycan Beta-1,4-N-Acetylgalactosaminyltransferase | D-Glucuronyl-N-acetyl-1,3-beta-D-galactosaminylproteoglycan + UDP-N-acetyl-D-galactosamine <-> N-Acetyl-beta-D-galactosaminyl-1,4-beta-D-glucuronyl-N-acetyl-1,3- beta-D-galactosaminylproteoglycan + UDP | cytosol | 2.4.1.175 | this:HZT40_01845 | -
Alpha-D-Glucuronate:N-Acetyl-Beta-D-Galactosaminyl-(1->4)-Beta-D-Glucuronosyl-Proteoglycan 3-Beta-Glucuronosyltransferase | N-Acetyl-beta-D-galactosaminyl-(1->4)-beta-D- glucuronosylproteoglycan + UDPglucuronate <-> beta-D-Glucuronosyl-(1->3)-N-acetyl-beta-D-galactosaminyl-(1->4)- beta-D-glucuronosylproteoglycan + UDP | cytosol | 2.4.1.226 | this:HZT40_01845 | -
Acetaldehyde oxime hydro-lyase | Aldoxime <-> R-CN + H2O | cytosol | 4.99.1.5 | noh:G5V57_16060 | -
3'(2'),5'-BISPHOSPHATE-NUCLEOTIDASE-RXN | Adenosine 3-5-bisphosphate + H2O -> Phosphate + AMP | cytosol | 3.1.3.7 | ski:D7D50_08530 or roc:HF520_08895 or dal:Dalk_2742 | -
Acylphosphatase | H2O + 1,3-Bisphospho-D-glycerate -> Phosphate + H+ + 3-Phosphoglycerate | cytosol | 3.6.1.7 | sig:N596_05020 | -
Dihydrolipoamide Dehydrogenase | NAD + Dihydrolipoamide <-> NADH + H+ + Lipoamide | cytosol | 1.8.1.4 | ski:D7D50_08000 | -
PYRUVATEDECARB-RXN | Lipoamide + Pyruvate + H+ -> CO2 + S-Acetyldihydrolipoamide | cytosol | 1.2.4.1 | sig:N596_02420 or sig:N596_02425 | -
3-Methyl-2-Oxobutanoate:Lipoamide Oxidoreductase(Decarboxylating And Acceptor-2-Methylpropanoylating) | H+ + 3-Methyl-2-oxobutanoate + Lipoamide -> S-(2-Methylpropionyl)-dihydrolipoamide + CO2 | cytosol | 1.2.4.4 | phm:PSMK_10410 or vbl:L21SP4_02476 | -
2-oxoisovalerate dehydrogenase, putative / 3-methyl-2-oxobutanoate dehydrogenase, putative / branched-chain alpha-keto acid dehydrogenase E1 alpha subunit, putative | 2-Oxo-3-methylvalerate + H+ + Lipoamide <-> S-(2-Methylbutanoyl)-dihydrolipoamide + CO2 | cytosol | 1.2.4.4 | phm:PSMK_10410 or vbl:L21SP4_02476 | -
[enzyme]-S-sulfanylcysteine:tRNA-uridine sulfurtransferase(ATP-hydrolysing) | tRNA uridine + C15812 + ATP <-> tRNA containing s2U + C15811 + PPi + AMP | cytosol | 2.8.1.4 | sig:N596_07095 | -
2-dehydro-L-idonate:NADP+ 5-oxidoreductase | 2-Dehydro-D-galactonate + NADP <-> 2,5-diketo-D-gluconate + NADPH + H+ | cytosol | 1.1.1.274 | salb:XNR_0404 | -
Alpha-Amylase, Amy3, Putative / 1,4-Alpha-D-Glucan Glucanohydrolase, Putative | Starch <-> Dextrin | cytosol | 3.2.1.1 | ski:D7D50_06740 | -
Glucose 6-Phosphate Dehydrogenase (G6P-A) | NADP + 6-O-phosphonato-alpha-D-glucopyranose <-> NADPH + H+ + 6-phospho-D-glucono-1-5-lactone | cytosol | 1.1.1.49 | ski:D7D50_06245 | -
Os03g0599800 protein | UDP-L-arabinofuranose <-> UDP-L-arabinose | cytosol | 5.4.99.30 | ski:D7D50_03605 | -
UDP-glucose:ditrans,octacis-undecaprenyl-phosphate glucose phosphotransferase | (2Z,6Z,10Z,14Z,18Z,22Z,26Z,30Z,34E,38E)-3,7,11,15,19,23,27,31,35,39,43-undecamethyltetratetraconta-2,6,10,14,18,22,26,30,34,38,42-undecaen-1-yl phosphate + UDP-glucose <-> alpha-D-Glucopyranosyl-diphospho-ditrans,octacis-undecaprenol + UMP | cytosol | 2.7.8.31 | psu:Psesu_2996 | -
alcohol dehydrogenase [NAD(P)+] | Fenchyl alcohol + NADP + H+ <-> (S)-(-)-Citronellal + NADPH | cytosol | 1.1.1.71 | - | -
Aldehyde Dehydrogenase [Nad(P)+] | H2O + NADP + (S)-(-)-Citronellal <-> NADPH + Decanoate | cytosol | 1.2.1.5 | - | -
Fatty acid oxidation (Dodecanoate, Lauric Acid, C12:0) | 5 NADH + PPi + AMP + 6 Acetyl-CoA + 6 H+ + 5 FADH2 -> 5 H2O + ATP + 5 NAD + 6 CoA + 5 FAD + ddca | cytosol | - | - | -
protoporphyrinogen oxidase anaerobic | ProtoporphyrinogenIX <-> 6 H+ + Protoporphyrin | cytosol | - | - | -
Protoporphyrinogen oxidase | 3 O2 + 6 H+ + ProtoporphyrinogenIX <-> 6 H2O + Protoporphyrin | cytosol | 1.3.3.4 | - | -
Sodium Pump | H2O [extracellular] + 2 K+ [extracellular] + 3 Na+ [extracellular] + ATP [cytosol] <-> 2 K+ [cytosol] + 3 Na+ [cytosol] + ADP [cytosol] + Phosphate [cytosol] + H+ [cytosol] | several | 3.6.3.9, 7.2.2.l | - | -
myristoyl-UDP-glucosyltransferase (monoglucosyl) | 1,2-Diacyl-sn-glycerol ditetradecanoyl + UDP-glucose <-> Monoglucosyl-1,2 dimyristoylglycerol + UDP | cytosol | - | - | -
Lipid composition | 0.005 Diglucosyl-1,2 dimyristoylglycerol + 0.005 Phosphatidylglycerophosphate ditetradecanoyl + 0.005 Phosphatidylglycerophosphate dihexadecanoyl + 0.005 Phosphatidylglycerol dioctadecanoyl + 0.005 Diglucosyl-1,2 dipalmitoylglycerol + 0.005 Monoglucosyl-1,2 dipalmitoylglycerol + 0.005 Monoglucosyl-1,2 dimyristoylglycerol -> Lipid | cytosol | - | - | -
myristoyl-UDP-glucosyltransferase (diglucosyl) | UDP-glucose + Monoglucosyl-1,2 dimyristoylglycerol <-> UDP + Diglucosyl-1,2 dimyristoylglycerol | cytosol | - | - | -
Peptidoglycan synthesis | Undecaprenyl-diphospho-N-acetylmuramoyl-(N-acetylglucosamine)-L-alanyl-gamma-D-glutamyl-L-lysyl-D-alanyl-D-alanine + Undecaprenyl-diphospho-N-acetylmuramoyl--N-acetylglucosamine-L-ala-D-glu-meso-2-6-diaminopimeloyl-D-ala-D-ala + 4 ATP + H2O -> generic peptidoglycan (mass) + Bactoprenyl diphosphate + 0.5 D-Alanine + 4 ADP + 4 Phosphate | cytosol | - | - | -
UDP-N-acetylmuramoyl-L-alanyl-gamma-D-glutamyl-L-lysyl-D-alanyl-D-alanine carboxypeptidase | H2O + UDPMurAc(oyl-L-Ala-D-gamma-Glu-L-Lys-D-Ala-D-Ala) <-> UDP-N-acetylmuramoyl-L-alanyl-D-glutamyl-L-lysyl-D-alanine + D-Alanine | cytosol | - | - | -
Udp-N-Acetylmuramoyl-L-Alanyl-Gamma-D-Glutamyl-L-Lysyl-D-Alanyl-D-Alanine Carboxypeptidase | H2O + UDP-N-acetylmuramoyl-L-alanyl-D-glutamyl-L-lysyl-D-alanyl-D-alanine <-> UDP-N-acetylmuramoyl-L-alanyl-D-glutamyl-L-lysyl-D-alanine + D-Alanine | cytosol | 3.4.17.8 | - | -
Gram positive cell wall biosynthesis | 0.05 Teichoic acid + 1.5 generic peptidoglycan (mass) -> Cell Wall polymer | cytosol | - | - | -
nitrite oxidase | O2 + 2 Nitrite -> 2 Nitrate + 2 H+ | cytosol | - | - | -
Nitrite:Nitrite Oxidoreductase | 3 Nitrite <-> H2O + H+ + Nitrate + 2 NO | cytosol | 1.7.6.1 | - | -
rxn40643_c | 4 O2 + 2 L-Arginine + 4 H+ + 3 Reduced-flavodoxins <-> 4 H2O + 2 Citrulline + 2 NO + 3 Oxidized-flavodoxins | cytosol | 1.14.14.47 | - | -
diacylglycerol kinase (n-C14:0) | ATP + 1,2-Diacyl-sn-glycerol ditetradecanoyl <-> ADP + 1,2-ditetradecanoyl-sn-glycerol 3-phosphate | cytosol | 2.7.1.107 | - | -
1-tetradecanoyl-sn-glycerol 3-phosphate O-acyltransferase (n-C14:0) | 1-tetradecanoyl-sn-glycerol 3-phosphate + H+ + Myristoyl-ACP <-> 1,2-ditetradecanoyl-sn-glycerol 3-phosphate + ACP | cytosol | 2.3.1.51 | - | -
glycerol-3-phosphate acyltransferase (C14:0) | Glycerol-3-phosphate + Myristoyl-ACP <-> ACP + 1-tetradecanoyl-sn-glycerol 3-phosphate | cytosol | 2.3.1.15 | - | -
CDP-diacylglycerol synthetase (n-C14:0) | CTP + 1,2-ditetradecanoyl-sn-glycerol 3-phosphate <-> CDP-1,2-ditetradecanoylglycerol + PPi + H+ | cytosol | 2.7.7.41 | - | -
Phosphatidylglycerol synthase (n-C14:0) | Glycerol-3-phosphate + CDP-1,2-ditetradecanoylglycerol <-> Phosphatidylglycerophosphate ditetradecanoyl + CMP | cytosol | 2.7.8.5 | - | -
diacylglycerol kinase (n-C16:0) | 1,2-Diacyl-sn-glycerol dihexadecanoyl + ATP <-> ADP + 1,2-dihexadecanoyl-sn-glycerol 3-phosphate | cytosol | 2.7.1.107 | - | -
Phospholipase A1 (phosphatidate, n-C16:0) (periplasm) | 1,2-dihexadecanoyl-sn-glycerol 3-phosphate + H2O <-> H+ + Palmitate + 2-hexadecanoyl-sn-glycerol 3-phosphate | cytosol | 3.1.1.32 | - | -
Lysophospholipase L2 (2-acylglycerophosphotidate, n-C16:0) | 2-hexadecanoyl-sn-glycerol 3-phosphate + H2O <-> 2 H+ + Glycerol-3-phosphate + Palmitate | cytosol | 3.1.1.5 | - | -
Lysophospholipase L1 (2-acylglycerophosphotidate, n-C18:0) (periplasm) | H2O + 1-octadecanoyl-sn-glycerol 3-phosphate <-> H+ + Glycerol-3-phosphate + ocdca | cytosol | 3.1.1.5 | - | -
Phosphatidylglycerol synthase (n-C16:0) | CDP-1,2-dihexadecanoylglycerol + Glycerol-3-phosphate <-> Phosphatidylglycerophosphate dihexadecanoyl + CMP | cytosol | 2.7.8.5 | - | -
Phospholipase A2 (phosphatidate, n-C18:0) (periplasm) | H2O + 1,2-dioctadecanoyl-sn-glycerol 3-phosphate <-> 1-octadecanoyl-sn-glycerol 3-phosphate + 2 H+ + ocdca | cytosol | 3.1.1.4 | - | -
CDP-diacylglycerol synthetase (n-C16:0) | CTP + 1,2-dihexadecanoyl-sn-glycerol 3-phosphate <-> PPi + H+ + CDP-1,2-dihexadecanoylglycerol | cytosol | 2.7.7.41 | - | -
Teichoic acid biosynthesis | CDPglycerol + N-Acetyl-beta-D-mannosaminyl-1,4-N-acetyl-D- glucosaminyldiphosphoundecaprenol -> Teichoic acid + CMP | cytosol | - | - | -
DNA replication | dATP + 0.5 dCTP + TTP + 0.5 dGTP + 4 ATP + H2O -> DNA replication + 4 ADP + 4 Phosphate + PPi | cytosol | - | - | -
4-Aminobenzoate Hydroxylase | O2 + 2 H+ + ABEE + NADH-P-OR-NOP <-> H2O + CO2 + p-Aminophenol + NAD(P)+ | cytosol | 1.14.13.27 | - | -
RXN-3781 | L-Malate -> Oxaloacetate + 2 H+ | cytosol | 1.1.1.39 | - | -
malate dehydrogenase (acceptor) | L-Malate + Q <-> Oxaloacetate + QH2 | cytosol | - | - | -
Cofactor Pool | 0.005 BIOT + 0.005 PAN + 0.005 Pyridoxol + 0.005 Folate + 0.005 Nicotinamide + 0.005 ABEE + 0.005 Riboflavin + 0.005 Thiamin + 0.005 Co2+ + 0.005 Mn2+ + 0.005 Mg + 0.005 Na+ + 0.005 Ca2+ + 0.005 Fe2+ + 0.005 K+ + 0.005 Cl- + 0.005 Acetyl-CoA + 0.0005 CoA + 0.0005 FAD + 0.005 NAD + 0.005 NADH + 0.005 NADP + 0.005 NADPH + 0.005 ATP + 0.005 ADP + 0.5 Phosphate + 0.005 PPi + 0.005 GTP + 0.005 GDP -> Cofactor Pool | cytosol | - | - | -
RNA transcription | 0.5 CTP + 0.5 UTP + 2 ATP + 0.5 GTP + H2O -> RNA transcription + 2 ADP + 2 Phosphate + PPi | cytosol | - | - | -
palmitoyl-UDP-glucosyltransferase (monoglucosyl) | UDP-glucose + 1,2-Diacyl-sn-glycerol dihexadecanoyl <-> UDP + Monoglucosyl-1,2 dipalmitoylglycerol | cytosol | - | - | -
palmitoyl-UDP-glucosyltransferase (diglucosyl) | Monoglucosyl-1,2 dipalmitoylglycerol + UDP-glucose <-> Diglucosyl-1,2 dipalmitoylglycerol + UDP | cytosol | - | - | -
rxn41598_c | 40 H2O + 40 ATP + N2 + 12 Reduced-ferredoxins <-> 40 ADP + 40 Phosphate + 2 NH3 + 26 H+ + 3 H2 + 12 Oxidized-ferredoxins | cytosol | 1.18.6.2 | - | -
Acetyl-Coa Carboxylase (Biotin-Dependent) | Carboxybiotin-carboxyl-carrier protein + Acetyl-CoA <-> Holo-[carboxylase] + Malonyl-CoA | cytosol | 6.4.1.2 | sig:N596_09370 or ski:D7D50_00835 | -
B-Ketoacyl Synthetase (Palmitate, N-C16:0) | 14 NADPH + Acetyl-CoA + 20 H+ + 7 Malonyl-CoA -> 6 H2O + 14 NADP + 8 CoA + 7 CO2 + Palmitate | cytosol | - | - | -
B-Ketoacyl Synthetase (Octadecanoate) | 16 NADPH + Acetyl-CoA + 23 H+ + 8 Malonyl-CoA -> 7 H2O + 16 NADP + 9 CoA + 8 CO2 + ocdca | cytosol | - | - | -
biotin carboxylase | ATP + H2CO3 + Holo-[carboxylase] <-> ADP + Phosphate + H+ + Carboxybiotin-carboxyl-carrier protein | cytosol | 6.3.4.14 | sig:N596_09360 | -
cardiolipin hydrolase (periplasm, n-C18:0) | cardiolipin tetraoctadecanoyl + H2O <-> 1,2-dioctadecanoyl-sn-glycerol 3-phosphate + Phosphatidylglycerol dioctadecanoyl | cytosol | - | - | -
cardiolipin synthase (periplasmic, n-C18:0) | 2 Phosphatidylglycerol dioctadecanoyl <-> Glycerol + cardiolipin tetraoctadecanoyl | cytosol | - | - | -

Genes: plw:D5F53_32875, sip:N597_03715, ski:D7D50_08430, vei:Veis_0353, lagg:B0E33_10030, sig:N596_04330, llm:llmg_2331, rhj:HZY79_12550, ski:D7D50_04970, ski:D7D50_01570, ski:D7D50_08870, std:SPPN_10495, cdj:BFC22_03470, stc:str2006, std:SPPN_06265, aoe:Clos_2439, aun:AWM73_00700, sgo:SGO_2013, ski:D7D50_03620, pmq:PM3016_5419, sip:N597_09810, psf:PSE_3210, ski:D7D50_07485, ski:D7D50_02205, ski:D7D50_05830, sig:N596_01505, fpla:A4U99_12085, ag:CAA35093, gba:J421_2715, asoc:CB4_03438, sua:Saut_0637, afl:Aflv_1936, wsu:WS0344, caby:Cabys_1654, tjr:TherJR_1765, ski:D7D50_00485, mgy:MGMSRv2__0393, ljo:LJ_0548, lpw:LpgJCM5343_16810, ski:D7D50_07025, rsa:RSal33209_0845, ski:D7D50_08930, mtu:Rv0806c, ski:D7D50_06880, gur:Gura_3828, fer:FNB15_04195, cfm:BJL90_12025, bvl:BF3285c1_0489, bob:GN304_01215, rpe:RPE_1761, ski:D7D50_03695, ski:D7D50_05210, sig:N596_09370, ski:D7D50_00835, eak:EKH55_3306, sgn:SGRA_0649, ski:D7D50_07670, bbev:BBEV_1179, bpf:BpOF4_02070, cni:Calni_0967, kuy:FY550_06285, rpc:RPC_0660, ski:D7D50_06175, metb:AW729_06750, sig:N596_09360, sig:N596_02420, sig:N596_02425, sig:N596_09145, ski:D7D50_01055, this:HZT40_01845, noh:G5V57_16060, ski:D7D50_08530, roc:HF520_08895, dal:Dalk_2742, sig:N596_05020, ski:D7D50_08000, phm:PSMK_10410, vbl:L21SP4_02476, sig:N596_07095, salb:XNR_0404, ski:D7D50_06740, ski:D7D50_06245, ski:D7D50_03605, psu:Psesu_2996